Organism: Paraburkholderia steynii. Proteins placed by automatic annotation (unreviewed entries).

Sub-pathway: 5-phospho-alpha-D-ribose 1-diphosphate from D-ribose 5-phosphate (route I)
Step 1 of 1: ribose-phosphate diphosphokinase (EC 2.7.6.1). Genes: prs (BZM27_03200, A0A4R0XK74)
  D-ribose 5-phosphate + ATP = 5-phospho-alpha-D-ribose 1-diphosphate + AMP + H(+) [RHEA:15609]

Sub-pathway: 5-phospho-alpha-D-ribose 1-diphosphate from D-ribose 5-phosphate (route II)
Step 3 of 3: ribose 1,5-bisphosphate phosphokinase (EC 2.7.4.23). Genes: phnN (BZM27_28855, A0A4R0XBQ2), phnN (SAMN04487926_103320, A0A7Z7B6S7)
  alpha-D-ribose 1,5-bisphosphate + ATP = 5-phospho-alpha-D-ribose 1-diphosphate + ADP [RHEA:20109]

Not placed at a step:
Other members. Genes: prs (SAMN04487926_10580, A0A7Z7FHJ2)

Pathway: 5-phospho-alpha-D-ribose 1-diphosphate biosynthesis (metabolic intermediate biosynthesis) in Paraburkholderia steynii.
